Entner-Doudoroff pathway in Roseicyclus elongatus DSM 19469

Class: Carbohydrate metabolism. Proteins placed by automatic annotation (unreviewed entries).

Member: phosphogluconate dehydratase (EC 4.2.1.12). Genes: edd (roselon_03073, W8S8P4)
  6-phospho-D-gluconate = 2-dehydro-3-deoxy-6-phospho-D-gluconate + H2O [RHEA:17277]
